A KEGG organism pathway
Organism: Christiangramia fulva (Prokaryotes > Bacteria > Bacteroidota > Christiangramia)
Derived from the reference map by orthology, which does not show that the pathway is active here.

Reaction sequence 1
(1) Pyruvate => (S)-2-Acetolactate. (S)-2-Acetolactate + CO2 <=> 2 Pyruvate (R00226, EC 2.2.1.6). Catalysed by acetolactate synthase I/II/III large subunit: ilvB (C7S20_17860); acetolactate synthase I/III small subunit: ilvN (C7S20_17855).
(2) (S)-2-Acetolactate <=> 3-Hydroxy-3-methyl-2-oxobutanoic acid (R05071, EC 1.1.1.86). Catalysed by ketol-acid reductoisomerase: C7S20_17850.
(3) 3-Hydroxy-3-methyl-2-oxobutanoic acid <=> (R)-2,3-Dihydroxy-3-methylbutanoate. (R)-2,3-Dihydroxy-3-methylbutanoate + NADP+ <=> 3-Hydroxy-3-methyl-2-oxobutanoic acid + NADPH + H+ (R04440, EC 1.1.1.86). Catalysed by ketol-acid reductoisomerase: C7S20_17850.
- Alternative to steps 2-3: (S)-2-Acetolactate => (R)-2,3-Dihydroxy-3-methylbutanoate. (R)-2,3-Dihydroxy-3-methylbutanoate + NADP+ <=> (S)-2-Acetolactate + NADPH + H+ (R04439, EC 1.1.1.86). Catalysed by ketol-acid reductoisomerase: C7S20_17850.
(4) (R)-2,3-Dihydroxy-3-methylbutanoate => 3-Methyl-2-oxobutanoic acid. (R)-2,3-Dihydroxy-3-methylbutanoate <=> 3-Methyl-2-oxobutanoic acid + H2O (R04441, EC 4.2.1.9). Catalysed by dihydroxy-acid dehydratase: ilvD (C7S20_17865).
(5) 3-Methyl-2-oxobutanoic acid => L-Valine. L-Valine + 2-Oxoglutarate <=> 3-Methyl-2-oxobutanoic acid + L-Glutamate (R01214, EC 2.6.1.42). Catalysed by branched-chain amino acid aminotransferase: C7S20_14995, C7S20_10770.
(6) New starting compound: 2-Oxobutanoate => (S)-2-Aceto-2-hydroxybutanoate. Pyruvate + 2-Oxobutanoate <=> (S)-2-Aceto-2-hydroxybutanoate + CO2 (R08648, EC 2.2.1.6). Catalysed by acetolactate synthase I/II/III large subunit: ilvB; acetolactate synthase I/III small subunit: ilvN.
(7) (S)-2-Aceto-2-hydroxybutanoate <=> (R)-3-Hydroxy-3-methyl-2-oxopentanoate (R05069, EC 1.1.1.86). Catalysed by ketol-acid reductoisomerase: C7S20_17850.
(8) (R)-3-Hydroxy-3-methyl-2-oxopentanoate <=> (R)-2,3-Dihydroxy-3-methylpentanoate. (R)-2,3-Dihydroxy-3-methylpentanoate + NADP+ <=> (R)-3-Hydroxy-3-methyl-2-oxopentanoate + NADPH + H+ (R05068, EC 1.1.1.86). Catalysed by ketol-acid reductoisomerase: C7S20_17850.
(9) (R)-2,3-Dihydroxy-3-methylpentanoate => (S)-3-Methyl-2-oxopentanoic acid. (R)-2,3-Dihydroxy-3-methylpentanoate <=> (S)-3-Methyl-2-oxopentanoic acid + H2O (R05070, EC 4.2.1.9). Catalysed by dihydroxy-acid dehydratase: ilvD.
(10) (S)-3-Methyl-2-oxopentanoic acid => L-Isoleucine. L-Isoleucine + 2-Oxoglutarate <=> (S)-3-Methyl-2-oxopentanoic acid + L-Glutamate (R02199, EC 2.6.1.42). Catalysed by branched-chain amino acid aminotransferase: C7S20_14995, C7S20_10770.

Reaction sequence 2
(1) 3-Methyl-2-oxobutanoic acid + Acetyl-CoA => alpha-Isopropylmalate. alpha-Isopropylmalate + CoA <=> Acetyl-CoA + 3-Methyl-2-oxobutanoic acid + H2O (R01213, EC 2.3.3.13). Catalysed by 2-isopropylmalate synthase: C7S20_17780.
(2) alpha-Isopropylmalate <=> (2R,3S)-3-Isopropylmalate. alpha-Isopropylmalate <=> 2-Isopropylmaleate + H2O (R03968, EC 4.2.1.33). Catalysed by 3-isopropylmalate/(R)-2-methylmalate dehydratase large subunit: leuC (C7S20_17785); 3-isopropylmalate/(R)-2-methylmalate dehydratase small subunit: leuD (C7S20_17790). Then: (2R,3S)-3-Isopropylmalate <=> 2-Isopropylmaleate + H2O (R04001, EC 4.2.1.33). Catalysed by 3-isopropylmalate/(R)-2-methylmalate dehydratase large subunit: leuC; 3-isopropylmalate/(R)-2-methylmalate dehydratase small subunit: leuD.
(3) (2R,3S)-3-Isopropylmalate => 4-Methyl-2-oxopentanoate. (2R,3S)-3-Isopropylmalate + NAD+ <=> (2S)-2-Isopropyl-3-oxosuccinate + NADH + H+ (R04426, EC 1.1.1.85). Catalysed by 3-isopropylmalate dehydrogenase: leuB (C7S20_17795). Then: 4-Methyl-2-oxopentanoate + CO2 <=> (2S)-2-Isopropyl-3-oxosuccinate (R01652). Non-enzymatic.

Reaction sequence 3 (genes listed for only part of it)
(1) Pyruvate => (R)-2-Methylmalate. Reaction R07399. No gene is listed for this step.
(2) (R)-2-Methylmalate => 2-Methylmaleate. (R)-2-Methylmalate <=> 2-Methylmaleate + H2O (R03896, EC 4.2.1.35). Catalysed by 3-isopropylmalate/(R)-2-methylmalate dehydratase large subunit: leuC; 3-isopropylmalate/(R)-2-methylmalate dehydratase small subunit: leuD.
(3) 2-Methylmaleate => D-erythro-3-Methylmalate. 2-Methylmaleate + H2O <=> D-erythro-3-Methylmalate (R03898, EC 4.2.1.35). Catalysed by 3-isopropylmalate/(R)-2-methylmalate dehydratase large subunit: leuC; 3-isopropylmalate/(R)-2-methylmalate dehydratase small subunit: leuD.
(4) D-erythro-3-Methylmalate => 2-Oxobutanoate. 2-Oxobutanoate + CO2 + NADH + H+ <=> D-erythro-3-Methylmalate + NAD+ (R00994, EC 1.1.1.85). Catalysed by 3-isopropylmalate dehydrogenase: leuB.

Further reactions
- L-Threonine => 2-Oxobutanoate. L-Threonine <=> 2-Oxobutanoate + Ammonia (R00996, EC 4.3.1.19). Catalysed by threonine dehydratase: C7S20_17845, C7S20_09465.
- 3-Methyl-2-oxobutanoic acid => L-Valine. L-Valine + H2O + NAD+ <=> 3-Methyl-2-oxobutanoic acid + Ammonia + NADH + H+ (R01434, EC 1.4.1.9). Catalysed by leucine dehydrogenase: C7S20_01020.
- (S)-3-Methyl-2-oxopentanoic acid => L-Isoleucine. L-Isoleucine + NAD+ + H2O <=> (S)-3-Methyl-2-oxopentanoic acid + Ammonia + NADH + H+ (R02196, EC 1.4.1.9). Catalysed by leucine dehydrogenase: C7S20_01020.
- L-Leucine <=> 4-Methyl-2-oxopentanoate. L-Leucine + H2O + NAD+ <=> 4-Methyl-2-oxopentanoate + Ammonia + NADH + H+ (R01088, EC 1.4.1.9). Catalysed by leucine dehydrogenase: C7S20_01020.
- L-Leucine <=> 4-Methyl-2-oxopentanoate. L-Leucine + 2-Oxoglutarate <=> 4-Methyl-2-oxopentanoate + L-Glutamate (R01090, EC 2.6.1.42). Catalysed by branched-chain amino acid aminotransferase: C7S20_14995, C7S20_10770.

Name of this pathway: Valine, leucine and isoleucine biosynthesis - Christiangramia fulva
KEGG pathway grs00290
Class: Metabolism > Amino acid metabolism

Modules complete in this genome
- Valine/isoleucine biosynthesis, pyruvate => valine / 2-oxobutanoate => isoleucine (M00019)
- Isoleucine biosynthesis, threonine => 2-oxobutanoate => isoleucine (M00570)
- Leucine biosynthesis, 2-oxoisovalerate => 2-oxoisocaproate (M00432)
